Myo-inositol degradation into D-glucuronate in Aedes aegypti

Class: Polyol metabolism. Proteins placed by automatic annotation (unreviewed entries).

Sub-pathway: D-glucuronate from myo-inositol
Step 1 of 1: inositol oxygenase (EC 1.13.99.1). Genes: 5570982 (A0A6I8THX9)
  myo-inositol + O2 = D-glucuronate + H2O + H(+) [RHEA:23696]
